Metabolic network seed_Seed99287_1 of Salmonella typhimurium (strain LT2 / SGSC1412 / ATCC 700720): one group of reactions.

- Isochorismate pyruvate-hydrolase (rxn02177): isochorismate + H2O => (2S,3S)-2,3-dihydroxy-2,3-dihydrobenzoate + pyruvate [cytoplasm]. Genes: peg.577

Group: Hydrolases: acting on ether bonds (EC 3.3)
